Organism: Solanum lycopersicum
Source: MapMan bin assignment (MapMan store resource 539)

Genes assigned to this bin (1):
- fdh (formate dehydrogenase)

MapMan bin: Enzyme classification > EC_1 oxidoreductases > EC_1.17 oxidoreductase acting on CH or CH2 group
Identifier: 50.1.16
Parent bin: Enzyme classification > EC_1 oxidoreductases
